Pathway: Fatty acid degradation - Flavobacterium nakdongense
KEGG pathway fnd00071
Organism: Flavobacterium nakdongense (Prokaryotes > Bacteria > Bacteroidota > Flavobacterium)
The steps and any description are KEGG's general ones. This genome's genes are matched to them by orthology.
Only part of this genome's gene assignments is listed here.
Class: Metabolism > Lipid metabolism

[Reactions]
- (S)-3-Hydroxyhexadecanoyl-CoA <=> 3-Oxopalmitoyl-CoA. (S)-3-Hydroxyhexadecanoyl-CoA + NAD+ <=> 3-Oxopalmitoyl-CoA + NADH + H+ (R04737, EC 1.1.1.35). Catalysed by 3-hydroxyacyl-CoA dehydrogenase: RF683_07060.
- 3-Oxopalmitoyl-CoA <=> Tetradecanoyl-CoA + Acetyl-CoA. Tetradecanoyl-CoA + Acetyl-CoA <=> CoA + 3-Oxopalmitoyl-CoA (R03991, EC 2.3.1.16). Catalysed by acetyl-CoA acyltransferase: RF683_07065.
- (S)-3-Hydroxytetradecanoyl-CoA <=> 3-Oxotetradecanoyl-CoA. (S)-3-Hydroxytetradecanoyl-CoA + NAD+ <=> 3-Oxotetradecanoyl-CoA + NADH (R04739, EC 1.1.1.35). Catalysed by 3-hydroxyacyl-CoA dehydrogenase: RF683_07060.
- 3-Oxotetradecanoyl-CoA <=> Lauroyl-CoA + Acetyl-CoA. Lauroyl-CoA + Acetyl-CoA <=> CoA + 3-Oxotetradecanoyl-CoA (R03858, EC 2.3.1.16). Catalysed by acetyl-CoA acyltransferase: RF683_07065.
- (S)-3-Hydroxydodecanoyl-CoA <=> 3-Oxododecanoyl-CoA. (S)-3-Hydroxydodecanoyl-CoA + NAD+ <=> 3-Oxododecanoyl-CoA + NADH + H+ (R04741, EC 1.1.1.35). Catalysed by 3-hydroxyacyl-CoA dehydrogenase: RF683_07060.
- 3-Oxododecanoyl-CoA <=> Decanoyl-CoA + Acetyl-CoA. Decanoyl-CoA + Acetyl-CoA <=> CoA + 3-Oxododecanoyl-CoA (R04742, EC 2.3.1.16). Catalysed by acetyl-CoA acyltransferase: RF683_07065.
- (S)-Hydroxydecanoyl-CoA <=> 3-Oxodecanoyl-CoA. (S)-Hydroxydecanoyl-CoA + NAD+ <=> 3-Oxodecanoyl-CoA + NADH + H+ (R04743, EC 1.1.1.35). Catalysed by 3-hydroxyacyl-CoA dehydrogenase: RF683_07060.
- 3-Oxodecanoyl-CoA <=> Octanoyl-CoA + Acetyl-CoA. Octanoyl-CoA + Acetyl-CoA <=> CoA + 3-Oxodecanoyl-CoA (R03778, EC 2.3.1.16). Catalysed by acetyl-CoA acyltransferase: RF683_07065.
- (S)-3-Hydroxyoctanoyl-CoA <=> 3-Oxooctanoyl-CoA. (S)-3-Hydroxyoctanoyl-CoA + NAD+ <=> 3-Oxooctanoyl-CoA + NADH + H+ (R04745, EC 1.1.1.35). Catalysed by 3-hydroxyacyl-CoA dehydrogenase: RF683_07060.
- 3-Oxooctanoyl-CoA <=> Hexanoyl-CoA + Acetyl-CoA. Hexanoyl-CoA + Acetyl-CoA <=> CoA + 3-Oxooctanoyl-CoA (R04747, EC 2.3.1.16). Catalysed by acetyl-CoA acyltransferase: RF683_07065.
- (S)-Hydroxyhexanoyl-CoA <=> 3-Oxohexanoyl-CoA. (S)-Hydroxyhexanoyl-CoA + NAD+ <=> 3-Oxohexanoyl-CoA + NADH + H+ (R04748, EC 1.1.1.35). Catalysed by 3-hydroxyacyl-CoA dehydrogenase: RF683_07060.
- 3-Oxohexanoyl-CoA <=> Butanoyl-CoA + Acetyl-CoA. Acetyl-CoA + Butanoyl-CoA <=> CoA + 3-Oxohexanoyl-CoA (R01177, EC 2.3.1.16). Catalysed by acetyl-CoA acyltransferase: RF683_07065.
- (S)-3-Hydroxybutanoyl-CoA <=> Acetoacetyl-CoA. (S)-3-Hydroxybutanoyl-CoA + NAD+ <=> Acetoacetyl-CoA + NADH + H+ (R01975, EC 1.1.1.35). Catalysed by 3-hydroxyacyl-CoA dehydrogenase: RF683_07060.
- Acetoacetyl-CoA <=> Acetyl-CoA. 2 Acetyl-CoA <=> CoA + Acetoacetyl-CoA (R00238, EC 2.3.1.16). Catalysed by acetyl-CoA acyltransferase: RF683_07065.
- Hexadecanoic acid <=> Palmitoyl-CoA. ATP + Hexadecanoic acid + CoA <=> AMP + Palmitoyl-CoA + Diphosphate (R01280, EC 6.2.1.3). Catalysed by long-chain-fatty-acid---CoA ligase: RF683_07045.

[Modules complete in this genome]
- beta-Oxidation, acyl-CoA synthesis (M00086)
